Organism: Anaerococcus obesiensis. Proteins placed by automatic annotation (unreviewed entries).

Sub-pathway: sn-glycerol 3-phosphate from glycerol
Step 1 of 1: glycerol kinase (EC 2.7.1.30). Genes: glpK (I6H46_04175, A0A7T7UV75)
  glycerol + ATP = sn-glycerol 3-phosphate + ADP + H(+) [RHEA:21644]

Pathway: glycerol degradation via glycerol kinase pathway (polyol metabolism) in Anaerococcus obesiensis.
